Organism: Aspergillus glaucus CBS 516.65. Proteins placed by automatic annotation (unreviewed entries).

Member: lycopene beta-cyclase (EC 5.5.1.19); 15-cis-phytoene synthase (EC 2.5.1.32). Genes: ASPGLDRAFT_1515831 (A0A1L9VN38)
  gamma-carotene = all-trans-beta-carotene [RHEA:32239]
  all-trans-lycopene = gamma-carotene [RHEA:32219]
  2 (2E,6E,10E)-geranylgeranyl diphosphate = 15-cis-phytoene + 2 diphosphate [RHEA:34475]

Pathway: beta-carotene biosynthesis (carotenoid biosynthesis) in Aspergillus glaucus CBS 516.65.
